Phosphatidylinositol signaling pathway in Nyctibius bracteatus

Class: Signal transduction. Proteins placed by automatic annotation (unreviewed entries).

Member. Genes: Inpp4b (NYCBRA_R09368, A0A7K8SLL1)
  1D-myo-inositol 3,4-bisphosphate + H2O = 1D-myo-inositol 3-phosphate + phosphate [RHEA:43388]
Member. Genes: Inpp4a (NYCBRA_R03868, A0A7K8T3J9)
  1D-myo-inositol 1,3,4-trisphosphate + H2O = 1D-myo-inositol 1,3-bisphosphate + phosphate [RHEA:43392]
  1D-myo-inositol 3,4-bisphosphate + H2O = 1D-myo-inositol 3-phosphate + phosphate [RHEA:43388]
